MapMan bin: Protein homeostasis > ubiquitin-proteasome system > ubiquitin-fold protein conjugation > MUB conjugation > ubiquitin-fold protein (MUB)
Species: Aegilops tauschii
Database: MapMan bin assignment (PLAZA 5.0)
Identifier: 19.2.2.5.1
Parent bin: Protein homeostasis > ubiquitin-proteasome system > ubiquitin-fold protein conjugation > MUB conjugation

Genes assigned to this bin (3):
- AET6Gv20752000
- AET2Gv20647200
- AET7Gv20469400
